L-valine degradation in Calyptomena viridis

Class: Amino-acid degradation. Proteins placed by automatic annotation (unreviewed entries).

Member: 3-hydroxyisobutyryl-CoA hydrolase (EC 3.1.2.4). Genes: Hibch (CALVIR_R03834, A0A851CC93)
  3-hydroxy-2-methylpropanoyl-CoA + H2O = 3-hydroxy-2-methylpropanoate + CoA + H(+) [RHEA:20888]
